Organism: Acer truncatum
Source: MapMan bin assignment (PLAZA 5.0)

Genes assigned to this bin (1):
- Atru.chr11.43

MapMan bin: Protein modification > phosphorylation > protein serine/threonine phosphatase superfamily > PPP Fe-Zn-dependent phosphatase families > PP6-class phosphatase
Identifier: 18.4.25.1.5
Parent bin: Protein modification > phosphorylation > protein serine/threonine phosphatase superfamily > PPP Fe-Zn-dependent phosphatase families
